A KEGG organism pathway
Organism: Candidatus Nitrosocosmicus oleophilus (Prokaryotes > Archaea > Nitrososphaerota > Nitrosocosmicus)
Derived from the reference map by orthology, which does not show that the pathway is active here.

[Reaction sequence 1 (genes listed for only part of it)]
(1) CO2 + D-Ribulose 1,5-bisphosphate => 3-Phospho-D-glycerate. Reaction R00024. No gene is listed for this step.
(2) 3-Phospho-D-glycerate => 3-Phospho-D-glyceroyl phosphate. ATP + 3-Phospho-D-glycerate <=> ADP + 3-Phospho-D-glyceroyl phosphate (R01512, EC 2.7.2.3). Catalysed by phosphoglycerate kinase: pgk (NMY3_02990).
(3) 3-Phospho-D-glyceroyl phosphate => D-Glyceraldehyde 3-phosphate. D-Glyceraldehyde 3-phosphate + Orthophosphate + NAD+ <=> 3-Phospho-D-glyceroyl phosphate + NADH + H+ (R01061, EC 1.2.1.12, 1.2.1.59). Catalysed by glyceraldehyde 3-phosphate dehydrogenase (phosphorylating): gap (NMY3_02903); glyceraldehyde-3-phosphate dehydrogenase (NAD(P)+) (phosphorylating): NMY3_03314. Alternatively: D-Glyceraldehyde 3-phosphate + Orthophosphate + NADP+ <=> 3-Phospho-D-glyceroyl phosphate + NADPH + H+ (R01063, EC 1.2.1.59). Catalysed by glyceraldehyde-3-phosphate dehydrogenase (NAD(P)+) (phosphorylating): NMY3_03314.
(4) D-Glyceraldehyde 3-phosphate <=> Glycerone phosphate (R01015, EC 5.3.1.1). Catalysed by triosephosphate isomerase (TIM): NMY3_02217.
(5) D-Glyceraldehyde 3-phosphate + Glycerone phosphate => D-Fructose 1,6-bisphosphate. Reaction R01068. No gene is listed for this step.
(6) D-Fructose 1,6-bisphosphate => D-Fructose 6-phosphate. Reaction R00762. No gene is listed for this step.
(7) D-Fructose 6-phosphate + D-Glyceraldehyde 3-phosphate <=> D-Erythrose 4-phosphate + D-Xylulose 5-phosphate (R01067, EC 2.2.1.1). Catalysed by transketolase: dxs (NMY3_03132), rpe (NMY3_03133).
(8) D-Erythrose 4-phosphate + Glycerone phosphate => Sedoheptulose 1,7-bisphosphate. Reaction R01829. No gene is listed for this step.
(9) From the product of step 7: D-Erythrose 4-phosphate + D-Fructose 6-phosphate => Sedoheptulose 7-phosphate + D-Glyceraldehyde 3-phosphate. Sedoheptulose 7-phosphate + D-Glyceraldehyde 3-phosphate <=> D-Erythrose 4-phosphate + D-Fructose 6-phosphate (R08575, EC 2.2.1.2). Catalysed by transaldolase: tal (NMY3_03131).
(10) From the product of step 8: Sedoheptulose 1,7-bisphosphate => Sedoheptulose 7-phosphate. Reaction R01845. No gene is listed for this step.
(11) Sedoheptulose 7-phosphate + D-Glyceraldehyde 3-phosphate <=> D-Ribose 5-phosphate + D-Xylulose 5-phosphate (R01641, EC 2.2.1.1). Catalysed by transketolase: dxs, rpe.
(12) D-Ribose 5-phosphate <=> D-Ribulose 5-phosphate (R01056, EC 5.3.1.6). Catalysed by ribose 5-phosphate isomerase A: rpiA (NMY3_01452).
(13) From the product of step 11: D-Xylulose 5-phosphate => D-Ribulose 5-phosphate. Reaction R01529. No gene is listed for this step.
(14) D-Ribulose 5-phosphate => D-Ribulose 1,5-bisphosphate. Reaction R01523. No gene is listed for this step.

[Further reactions]
  Oxaloacetate => (S)-Malate. (S)-Malate + NAD+ <=> Oxaloacetate + NADH + H+ (R00342, EC 1.1.1.37). Catalysed by malate dehydrogenase: mdh (NMY3_01945).
  Oxaloacetate => Phosphoenolpyruvate. ATP + Oxaloacetate <=> ADP + Phosphoenolpyruvate + CO2 (R00341, EC 4.1.1.49). Catalysed by phosphoenolpyruvate carboxykinase (ATP): pckA (NMY3_03308).

Name of this pathway: Carbon fixation in photosynthetic organisms - Candidatus Nitrosocosmicus oleophilus
KEGG pathway taa00710
Class: Metabolism > Energy metabolism
